2-deoxy-D-ribose 1-phosphate degradation in Vibrio genomosp. F6 str. FF-238

Class: Carbohydrate degradation. Proteins placed by automatic annotation (unreviewed entries).

Sub-pathway: D-glyceraldehyde 3-phosphate and acetaldehyde from 2-deoxy-alpha-D-ribose 1-phosphate
Step 2 of 2: deoxyribose-phosphate aldolase (EC 4.1.2.4). Genes: deoC (A130_16270, A0A1E5CZX2)
  2-deoxy-D-ribose 5-phosphate = D-glyceraldehyde 3-phosphate + acetaldehyde [RHEA:12821]
